Pentose phosphate pathway in Staphylococcus epidermidis RP62A

Class: Carbohydrate degradation. Proteins placed by automatic annotation (unreviewed entries).

Sub-pathway: D-ribulose 5-phosphate from D-glucose 6-phosphate (oxidative stage)
Step 1 of 3: glucose-6-phosphate dehydrogenase (NADP(+)) (EC 1.1.1.49); glucose-6-phosphate dehydrogenase [NAD(P)(+)] (EC 1.1.1.363). Genes: zwf-2 (SERP1067, Q5HP46)
  D-glucose 6-phosphate + NADP(+) = 6-phospho-D-glucono-1,5-lactone + NADPH + H(+) [RHEA:15841]
